Qipengyuania profunda HL-TH1
============================

Carbohydrate-active enzymes of this genome, by CAZy family (locus or protein name [GenBank protein]).
Taxonomy ID: 3113984
Lineage: cellular organisms; Bacteria; Pseudomonadati; Pseudomonadota; Alphaproteobacteria; Sphingomonadales; Erythrobacteraceae; Qipengyuania
Glycoside Hydrolases (GH) in 22 proteins; GlycosylTransferases (GT) in 28 proteins; Polysaccharide Lyases (PL) in 1 proteins; Carbohydrate-Binding Modules (CBM) in 2 proteins

GH3 (4): VWN43_01540 [WVN99089.1]; VWN43_01595 [WVN99100.1]; VWN43_13925 [WVN98490.1]; VWN43_02880 (NagZ) [WVN99342.1]
GH15 (1): VWN43_08635 [WVN97509.1]
GH16 (1): VWN43_01375 [WVN99059.1]
GH19 (1): VWN43_09245 [WVN97616.1]
GH23 (7): VWN43_09790 [WVN97716.1]; VWN43_15885 [WVN98850.1]; VWN43_00600 [WVN97374.1]; VWN43_12410 [WVN98207.1]; VWN43_10025 [WVN97763.1]; VWN43_07815 [WVO00252.1]; VWN43_06940 [WVO00088.1]
GH24 (2): VWN43_07965 [WVO00282.1]; VWN43_02950 [WVN99356.1]
GH25 (1): VWN43_01265 [WVN99037.1]
GH43+CBM91 (1): VWN43_10545 [WVN97855.1]
GH102 (1): VWN43_01050 [WVN98995.1]
GH103 (1): VWN43_06280 [WVN99959.1]
GH113 (1): VWN43_10170 [WVN97788.1]
GH171 (1): VWN43_06030 [WVN99914.1]
GT2 (5): VWN43_07720 [WVO00234.1]; VWN43_01515 [WVN99085.1]; VWN43_01800 [WVN99141.1]; VWN43_08375 [WVO00415.1]; VWN43_10190 [WVN97792.1]
GT4 (10): VWN43_01510 [WVN99084.1]; VWN43_07665 [WVO00223.1]; VWN43_14665 [WVO00463.1]; VWN43_03175 [WVN99397.1]; VWN43_06825 [WVO00066.1]; VWN43_04350 [WVN99618.1]; VWN43_04120 [WVN99576.1]; VWN43_13530 [WVN98417.1]; VWN43_01795 [WVN99140.1]; VWN43_01810 [WVN99143.1]
GT14 (1): VWN43_11225 [WVN97979.1]
GT20 (1): VWN43_08630 [WVN97508.1]
GT28 (1): VWN43_03085 (MurG) [WVN99382.1]
GT35 (1): VWN43_03995 [WVN99551.1]
GT39 (1): VWN43_08370 [WVO00359.1]
GT51 (4): VWN43_11130 [WVN97961.1]; VWN43_06760 [WVO00054.1]; VWN43_03895 [WVN99531.1]; VWN43_02505 (MtgA) [WVN99271.1]
GT119 (2): VWN43_05860 (RodA) [WVN99884.1]; VWN43_03080 [WVN99381.1]
GTnc (2): VWN43_02585 [WVN99285.1]; VWN43_01805 [WVN99142.1]
PL1 (1): VWN43_10560 [WVN97858.1]
CBM50 (1): VWN43_11360 [WVN98005.1]